Organism: Oryza brachyantha
Source: MapMan bin assignment (PLAZA 5.0)

Genes assigned to this bin (1):
- LOC102717573 (allene oxide synthase 2-like)

MapMan bin: Phytohormone action > jasmonic acid > biosynthesis > allene oxidase synthase (AOS)
Identifier: 11.7.1.3
Parent bin: Phytohormone action > jasmonic acid > biosynthesis
